DNA replication - Citrobacter farmeri
KEGG pathway cfar03030
Organism: Citrobacter farmeri (Prokaryotes > Bacteria > Enterobacteria > Citrobacter)
Genes are placed on KEGG's reference pathway by orthology. The organism may not use every step.
Class: Genetic Information Processing > Replication and repair

[Genes]
- CI104_15270: DNA polymerase III subunit theta [K02345; EC 2.7.7.7]
- CI104_27880: DNA polymerase III subunit theta [K02345; EC 2.7.7.7]
- CI104_28120: DNA polymerase III subunit theta [K02345; EC 2.7.7.7]
- CI104_05530: DNA polymerase III subunit epsilon [K02342; EC 2.7.7.7]
- CI104_05370: DNA polymerase III subunit alpha [K02337; EC 2.7.7.7]
- CI104_06620: DNA polymerase III subunit gamma/tau [K02343; EC 2.7.7.7]
- holB (CI104_10565): DNA polymerase III subunit delta' [K02341; EC 2.7.7.7]
- CI104_07560: DNA polymerase III subunit delta [K02340; EC 2.7.7.7]
- CI104_21230: DNA polymerase III subunit psi [K02344; EC 2.7.7.7]
- CI104_21990: DNA polymerase III subunit chi [K02339; EC 2.7.7.7]
- CI104_00010: DNA polymerase III subunit beta [K02338; EC 2.7.7.7]
- CI104_23340: replicative DNA helicase DnaB [K02314; EC 5.6.2.3]
- CI104_03665: DNA primase [K02316; EC 2.7.7.101]
- CI104_23310: single-stranded DNA-binding protein [K03111]
- CI104_28175: single-stranded DNA-binding protein [K03111]
- CI104_05525: ribonuclease HI [K03469; EC 3.1.26.4]
- CI104_05365: ribonuclease HII [K03470; EC 3.1.26.4]
- CI104_24570: DNA polymerase I [K02335; EC 2.7.7.7]
- CI104_00470: NAD-dependent DNA ligase LigB [K01972; EC 6.5.1.2]
- CI104_18105: NAD-dependent DNA ligase LigA [K01972; EC 6.5.1.2]
